D-glucarate degradation in Aureibacillus halotolerans

Class: Carbohydrate acid metabolism. Proteins placed by automatic annotation (unreviewed entries).

Sub-pathway: 2,5-dioxopentanoate from D-glucarate
Step 1 of 2: glucarate dehydratase (EC 4.2.1.40). Genes: EV213_104180 (A0A4R6U6F3)
  D-glucarate = 5-dehydro-4-deoxy-D-glucarate + H2O [RHEA:14573]
Step 2 of 2: 5-dehydro-4-deoxyglucarate dehydratase (EC 4.2.1.41). Genes: EV213_104182 (A0A4R6UDL4)
  5-dehydro-4-deoxy-D-glucarate + H(+) = 2,5-dioxopentanoate + CO2 + H2O [RHEA:24608]
